Mitochondrial fatty acid beta-oxidation in Chionis minor

Class: Lipid metabolism. Proteins placed by automatic annotation (unreviewed entries).

Member: long-chain-acyl-CoA dehydrogenase (EC 1.3.8.8). Genes: Acadl (CHIMIN_R14010, A0A7K7FUB1)
  hexanoyl-CoA + oxidized [electron-transfer flavoprotein] + H(+) = (2E)-hexenoyl-CoA + reduced [electron-transfer flavoprotein] [RHEA:43464]
  tetradecanoyl-CoA + oxidized [electron-transfer flavoprotein] + H(+) = (2E)-tetradecenoyl-CoA + reduced [electron-transfer flavoprotein] [RHEA:47316]
  oxidized [electron-transfer flavoprotein] + hexadecanoyl-CoA + H(+) = (2E)-hexadecenoyl-CoA + reduced [electron-transfer flavoprotein] [RHEA:43448]
  dodecanoyl-CoA + oxidized [electron-transfer flavoprotein] + H(+) = (2E)-dodecenoyl-CoA + reduced [electron-transfer flavoprotein] [RHEA:47296]
  decanoyl-CoA + oxidized [electron-transfer flavoprotein] + H(+) = (2E)-decenoyl-CoA + reduced [electron-transfer flavoprotein] [RHEA:48176]
  octanoyl-CoA + oxidized [electron-transfer flavoprotein] + H(+) = (2E)-octenoyl-CoA + reduced [electron-transfer flavoprotein] [RHEA:48180]
  eicosanoyl-CoA + oxidized [electron-transfer flavoprotein] + H(+) = (2E)-eicosenoyl-CoA + reduced [electron-transfer flavoprotein] [RHEA:47236]
  oxidized [electron-transfer flavoprotein] + (9Z)-octadecenoyl-CoA + H(+) = (2E,9Z)-octadecadienoyl-CoA + reduced [electron-transfer flavoprotein] [RHEA:47300]
  a long-chain 2,3-saturated fatty acyl-CoA + oxidized [electron-transfer flavoprotein] + H(+) = a long-chain (2E)-enoyl-CoA + reduced [electron-transfer flavoprotein] [RHEA:17721]
  octadecanoyl-CoA + oxidized [electron-transfer flavoprotein] + H(+) = (2E)-octadecenoyl-CoA + reduced [electron-transfer flavoprotein] [RHEA:47240]
  docosanoyl-CoA + oxidized [electron-transfer flavoprotein] + H(+) = (2E)-docosenoyl-CoA + reduced [electron-transfer flavoprotein] [RHEA:47228]
  (5Z)-tetradecenoyl-CoA + oxidized [electron-transfer flavoprotein] + H(+) = (2E,5Z)-tetradecadienoyl-CoA + reduced [electron-transfer flavoprotein] [RHEA:47448]
  tetracosanoyl-CoA + oxidized [electron-transfer flavoprotein] + H(+) = (2E)-tetracosenoyl-CoA + reduced [electron-transfer flavoprotein] [RHEA:47232]
